A KEGG organism pathway
Organism: Corynebacterium diphtheriae HC03 (Prokaryotes > Bacteria > Actinomycetota > Corynebacterium)
Derived from the reference map by orthology, which does not show that the pathway is active here.

Reaction sequence 1:
1) Pyruvate + Thiamin diphosphate => 2-(alpha-Hydroxyethyl)thiamine diphosphate. Pyruvate + Thiamin diphosphate <=> 2-(alpha-Hydroxyethyl)thiamine diphosphate + CO2 (R00014, EC 1.2.4.1). Catalysed by pyruvate dehydrogenase E1 component: aceE (CDHC03_1585).
2) 2-(alpha-Hydroxyethyl)thiamine diphosphate + Enzyme N6-(lipoyl)lysine <=> [Dihydrolipoyllysine-residue acetyltransferase] S-acetyldihydrolipoyllysine + Thiamin diphosphate (R03270, EC 1.2.4.1). Catalysed by pyruvate dehydrogenase E1 component: aceE.
3) [Dihydrolipoyllysine-residue acetyltransferase] S-acetyldihydrolipoyllysine <=> Acetyl-CoA + Enzyme N6-(dihydrolipoyl)lysine. Acetyl-CoA + Enzyme N6-(dihydrolipoyl)lysine <=> CoA + [Dihydrolipoyllysine-residue acetyltransferase] S-acetyldihydrolipoyllysine (R02569, EC 2.3.1.12). Catalysed by pyruvate dehydrogenase E2 component (dihydrolipoyllysine-residue acetyltransferase): sucB (CDHC03_1551).
  Alternative to steps 1-3: Pyruvate => Acetyl-CoA. Pyruvate + CoA + NAD+ <=> Acetyl-CoA + CO2 + NADH + H+ (R00209, EC 1.2.1.104). Catalysed by pyruvate dehydrogenase E1 component: aceE; dihydrolipoyl dehydrogenase: lpd (CDHC03_0297); pyruvate dehydrogenase E2 component (dihydrolipoyllysine-residue acetyltransferase): sucB.
4) Enzyme N6-(dihydrolipoyl)lysine <=> Enzyme N6-(lipoyl)lysine. Enzyme N6-(dihydrolipoyl)lysine + NAD+ <=> Enzyme N6-(lipoyl)lysine + NADH + H+ (R07618, EC 1.8.1.4). Catalysed by dihydrolipoyl dehydrogenase: lpd.

Reaction sequence 2:
1) Acetyl-CoA <=> Acetyl phosphate. Acetyl-CoA + Orthophosphate <=> CoA + Acetyl phosphate (R00230, EC 2.3.1.8). Catalysed by phosphate acetyltransferase: pta (CDHC03_1936).
2) Acetyl phosphate <=> Acetate. ATP + Acetate <=> ADP + Acetyl phosphate (R00315, EC 2.7.2.1). Catalysed by acetate kinase: ackA (CDHC03_1935).

Reaction sequence 3:
1) Phosphoenolpyruvate + CO2 => Oxaloacetate. Orthophosphate + Oxaloacetate <=> H2O + Phosphoenolpyruvate + CO2 (R00345, EC 4.1.1.31). Catalysed by phosphoenolpyruvate carboxylase: ppc (CDHC03_1027).
2) Oxaloacetate <=> (S)-Malate. (S)-Malate + NAD+ <=> Oxaloacetate + NADH + H+ (R00342, EC 1.1.1.37). Catalysed by malate dehydrogenase: mdh (CDHC03_1698).

Further reactions:
  Phosphoenolpyruvate => Pyruvate. ATP + Pyruvate <=> ADP + Phosphoenolpyruvate (R00200, EC 2.7.1.40). Catalysed by pyruvate kinase: pyk (CDHC03_1466).
  Acetyl phosphate => Acetate. Acetyl phosphate + H2O <=> Acetate + Orthophosphate (R00317, EC 3.6.1.7). Catalysed by acylphosphatase: CDHC03_1454.
  Acetyl-CoA + Formate <=> Pyruvate. Acetyl-CoA + Formate <=> CoA + Pyruvate (R00212, EC 2.3.1.54). Catalysed by formate C-acetyltransferase: pflB (CDHC03_0310).
  Pyruvate => Oxaloacetate. ATP + Pyruvate + HCO3- <=> ADP + Orthophosphate + Oxaloacetate (R00344, EC 6.4.1.1). Catalysed by pyruvate carboxylase: pyc (CDHC03_0571).
  Pyruvate => Acetate. Pyruvate + Ubiquinone + H2O <=> Acetate + Ubiquinol + CO2 (R03145, EC 1.2.5.1). Catalysed by pyruvate dehydrogenase (quinone): CDHC03_1823.
  Acetate <=> Acetyl-CoA. Succinyl-CoA + Acetate <=> Acetyl-CoA + Succinate (R10343, EC 2.8.3.18). Catalysed by succinyl-CoA:acetate CoA-transferase: cat1 (CDHC03_1785).
  Acetyl-CoA => Malonyl-CoA. ATP + Acetyl-CoA + HCO3- <=> ADP + Orthophosphate + Malonyl-CoA (R00742, EC 6.4.1.2). Catalysed by acetyl-CoA/propionyl-CoA/long-chain acyl-CoA carboxylase, biotin carboxylase, biotin carboxyl carrier protein: accBC (CDHC03_0574).
  Acetyl-CoA => alpha-Isopropylmalate. alpha-Isopropylmalate + CoA <=> Acetyl-CoA + 3-Methyl-2-oxobutanoic acid + H2O (R01213, EC 2.3.3.13). Catalysed by 2-isopropylmalate synthase: leuA (CDHC03_0199).
  Phosphoenolpyruvate => Pyruvate. Nucleoside triphosphate + Pyruvate <=> NDP + Phosphoenolpyruvate (R02320, EC 2.7.1.40). Catalysed by pyruvate kinase: pyk.
  Oxaloacetate <=> Phosphoenolpyruvate. GTP + Oxaloacetate <=> GDP + Phosphoenolpyruvate + CO2 (R00431, EC 4.1.1.32). Catalysed by phosphoenolpyruvate carboxykinase (GTP): pck (CDHC03_2063).
  Oxaloacetate <=> Phosphoenolpyruvate. ITP + Oxaloacetate <=> IDP + Phosphoenolpyruvate + CO2 (R00726, EC 4.1.1.32). Catalysed by phosphoenolpyruvate carboxykinase (GTP): pck.
  (S)-Malate <=> Fumarate. (S)-Malate <=> Fumarate + H2O (R01082, EC 4.2.1.2). Catalysed by fumarate hydratase, class II: fum (CDHC03_0842).
  (S)-Malate <=> Oxaloacetate. (S)-Malate + FAD <=> Oxaloacetate + FADH2 (R01257, EC 1.1.5.4). Catalysed by malate dehydrogenase (quinone): mqo (CDHC03_1413).
  (S)-Lactate <=> Pyruvate. (S)-Lactate + NAD+ <=> Pyruvate + NADH + H+ (R00703, EC 1.1.1.27). Catalysed by L-lactate dehydrogenase: ldh1 (CDHC03_0355), CDHC03_2137.
  Acetaldehyde <=> Acetyl-CoA. Acetaldehyde + CoA + NAD+ <=> Acetyl-CoA + NADH + H+ (R00228, EC 1.2.1.10). Catalysed by acetaldehyde dehydrogenase: mhpF (CDHC03_1948).
  Acetaldehyde <=> Acetate. Acetaldehyde + NADP+ + H2O <=> Acetate + NADPH + H+ (R00711, EC 1.2.1.-). Catalysed by aldehyde dehydrogenase: aldA (CDHC03_2009).
  Ethanol <=> Acetaldehyde. Ethanol + NAD+ <=> Acetaldehyde + NADH + H+ (R00754, EC 1.1.1.1). Catalysed by alcohol dehydrogenase, propanol-preferring: adhA (CDHC03_2008).
  (R)-S-Lactoylglutathione => (R)-Lactate. (R)-S-Lactoylglutathione + H2O <=> Glutathione + (R)-Lactate (R01736, EC 3.1.2.6). Catalysed by hydroxyacylglutathione hydrolase: CDHC03_1263.

Compounds on the reference map, across all species:
Pyruvate; Acetyl-CoA; Acetate; Oxaloacetate; Succinate; Formate; Thiamin diphosphate; Phosphoenolpyruvate; Malonyl-CoA; Acetaldehyde; Fumarate; (S)-Malate; (S)-Lactate; Acetyl phosphate; (R)-Lactate; Acetoacetyl-CoA; (S)-Lactaldehyde; Ethanol; Methylglyoxal; (R)-Lactaldehyde; (R)-2-Hydroxybutane-1,2,4-tricarboxylate; (R)-2-Ethylmalate; alpha-Isopropylmalate; Acetylenedicarboxylate; (R)-S-Lactoylglutathione; 2-Hydroxyethylenedicarboxylate; 2-(alpha-Hydroxyethyl)thiamine diphosphate; Acetyl adenylate; 2-Propylmalate; Enzyme N6-(lipoyl)lysine; Enzyme N6-(dihydrolipoyl)lysine; [Dihydrolipoyllysine-residue acetyltransferase] S-acetyldihydrolipoyllysine

This pathway is Pyruvate metabolism - Corynebacterium diphtheriae HC03.
KEGG pathway cdr00620
Class: Metabolism > Carbohydrate metabolism

Modules complete in this genome:
  Phosphate acetyltransferase-acetate kinase pathway, acetyl-CoA => acetate (M00579)
  CAM (Crassulacean acid metabolism), dark (M00168)
  Pyruvate oxidation, pyruvate => acetyl-CoA (M00307)

Related pathways:
  Glycolysis / Gluconeogenesis; Citrate cycle (TCA cycle); Fatty acid biosynthesis; Alanine, aspartate and glutamate metabolism; Glycine, serine and threonine metabolism; Valine, leucine and isoleucine biosynthesis; Lysine biosynthesis; Glyoxylate and dicarboxylate metabolism; Propanoate metabolism; Butanoate metabolism; Nicotinate and nicotinamide metabolism
